UMP biosynthesis via de novo pathway in Thermofilum adornatum

Class: Pyrimidine metabolism. Proteins placed by automatic annotation (unreviewed entries).

Sub-pathway: (S)-dihydroorotate from bicarbonate
Step 2 of 3: aspartate carbamoyltransferase (EC 2.1.3.2). Genes: pyrB (N186_06985, S5Z8P8)
  carbamoyl phosphate + L-aspartate = N-carbamoyl-L-aspartate + phosphate + H(+) [RHEA:20013]

Sub-pathway: UMP from orotate
Step 1 of 2: orotate phosphoribosyltransferase (EC 2.4.2.10). Genes: pyrE (N186_06980, S5ZWX2)
  orotidine 5'-phosphate + diphosphate = orotate + 5-phospho-alpha-D-ribose 1-diphosphate [RHEA:10380]

Not placed at a step:
Member. Genes: pyrD (N186_07005, S5ZWX5)
  (S)-dihydroorotate + A = orotate + AH2 [RHEA:18073]
Other members. Genes: N186_06975 (S5ZF11)
